EMBL GEMs Pedobacter oryzae DSM 19973: Transport, Outer Membrane
Organism: Pedobacter oryzae DSM 19973
19 reactions and 8 genes.
The model file names no subsystems; reactions are grouped by the subsystem or pathway that their identifiers have in BiGG, VMH, KEGG or MetaCyc, so a group may be only a fragment of its pathway.

1. 1,4-alpha-D-glucan transport via diffusion (extracellular to periplasm) irreversible, EC 2.4.1.161
   1,4-alpha-D-glucan [extracellular space] -> 1,4-alpha-D-glucan [periplasm]

2. 3,4DHBZt2
   3,4-Dihydroxybenzoate [extracellular space] <-> 3,4-Dihydroxybenzoate [periplasm]
   Genes: WP_036677930.1

3. 4-Hydroxybenzoate transport (extracellular)
   4-Hydroxybenzoate [extracellular space] <-> 4-Hydroxybenzoate [periplasm]
   Genes: WP_026897227.1 or WP_026898425.1

4. Arsenate transporter (extracellular to periplasm)
   Arsenate [extracellular space] <-> Arsenate [periplasm]
   Genes: WP_026897227.1 or WP_026898425.1

5. Benzoate transport via diffusion (extracellular to periplasm)
   Benzoate [extracellular space] <-> Benzoate [periplasm]
   Genes: WP_026897227.1 or WP_026898425.1

6. CHOLS LPAREN ex RPAREN
   Choline sulfate [extracellular space] <-> Choline sulfate [periplasm]
   Genes: WP_026896785.1

7. Coprogen transport via ton system (extracellular)
   Coprogen [extracellular space] + H+ [periplasm] -> H+ [cytosol] + Coprogen [periplasm]

8. Fe-enterobactin transport via ton system (extracellular)
   Fe-enterobactin [extracellular space] + H+ [periplasm] -> H+ [cytosol] + Fe-enterobactin [periplasm]

9. Guanine transport via diffusion (extracellular to periplasm)
   Guanine [extracellular space] <-> Guanine [periplasm]
   Genes: WP_026897227.1 or WP_026898425.1

10. 4-hydroxyphenylacetate transport via diffusion (extracellular to periplasm)
   4-Hydroxyphenylacetate [extracellular space] <-> 4-Hydroxyphenylacetate [periplasm]
   Genes: WP_026897327.1

11. KDO(2)-lipid IV A transport via vector (periplasm to extracellular)
   KDO(2)-lipid IV(A) [periplasm] -> KDO(2)-lipid IV(A) [extracellular space]

12. Oxalate:Formate antiporter (extracellular to periplasm)
   Oxalate [extracellular space] <-> Oxalate [periplasm]
   Genes: WP_026897227.1 or WP_026898425.1

13. Protoheme transport irreversible out via diffusion (periplasm to extracellular)
   Protoheme [periplasm] -> Protoheme [extracellular space]

14. Salmochelin S4 Fe III transport via ton system extracellular
   H+ [periplasm] + Salmochelin-S4-Fe-III [extracellular space] -> H+ [cytosol] + Salmochelin-S4-Fe-III [periplasm]

15. Toluene  outer membrane porin transport
   Toluene [extracellular space] <-> Toluene [periplasm]
   Genes: WP_026897227.1 or WP_026898425.1

16. Novobiocin transport via diffusion (extracellular to periplasm)
   Novobiocin [extracellular space] <-> Novobiocin [periplasm]
   Genes: none (spontaneous)

17. Novobiocin transport via TolC system
   H+ [periplasm] + Novobiocin [periplasm] -> H+ [cytosol] + Novobiocin [extracellular space]
   Genes: WP_026897813.1 and WP_026897814.1 and WP_036678615.1

18. Rifampin transport via diffusion (extracellular to periplasm)
   Rifampin [extracellular space] <-> Rifampin [periplasm]
   Genes: none (spontaneous)

19. Rifampin transport via TolC system
   H+ [periplasm] + Rifampin [periplasm] -> H+ [cytosol] + Rifampin [extracellular space]
   Genes: WP_026897813.1 and WP_026897814.1 and WP_036678615.1